Urea degradation in Catenibacillus scindens

Class: Nitrogen metabolism. Proteins placed by automatic annotation (unreviewed entries).

Sub-pathway: CO(2) and NH(3) from urea (urease route)
Step 1 of 1: urease (EC 3.5.1.5). Genes: ureB (HNP82_003042, A0A7W8HCC9), ureA (HNP82_003043, A0A7W8HCI6), ureC (HNP82_003041, A0A7W8HCQ1)
  urea + 2 H2O + H(+) = hydrogencarbonate + 2 NH4(+) [RHEA:20557]
